# Citrate cycle (TCA cycle) - Dalotia coriaria (greenhouse rove beetle)
KEGG pathway dcor00020
Organism: Dalotia coriaria (greenhouse rove beetle) (Eukaryotes > Animals > Insects > Coleoptera)
Derived from the reference map by orthology, which does not show that the pathway is active here.
Only part of this genome's gene assignments is listed here.
Class: Metabolism > Carbohydrate metabolism

Citrate cycle, first carbon oxidation, oxaloacetate => 2-oxoglutarate (module M00010, complete in this genome):
1. Oxaloacetate + Acetyl-CoA <=> Citrate. Citrate + CoA <=> Acetyl-CoA + H2O + Oxaloacetate (R00351, EC 2.3.3.1). Catalysed by citrate synthase: kdn (135795338).
2. Citrate <=> Isocitrate. Citrate <=> cis-Aconitate + H2O (R01325, EC 4.2.1.3). Catalysed by aconitate hydratase: 135796645. Then: Isocitrate <=> cis-Aconitate + H2O (R01900, EC 4.2.1.3). Catalysed by aconitate hydratase: 135796645. Alternatively: Citrate <=> Isocitrate (R01324, EC 4.2.1.3). Catalysed by aconitate hydratase: 135796645.
3. Isocitrate => 2-Oxoglutarate. Isocitrate + NADP+ <=> Oxalosuccinate + NADPH + H+ (R01899, EC 1.1.1.42). Catalysed by isocitrate dehydrogenase: Idh (135789904), 135795689. Then: Oxalosuccinate <=> 2-Oxoglutarate + CO2 (R00268, EC 1.1.1.42). Catalysed by isocitrate dehydrogenase: Idh, 135795689. Alternatively: Isocitrate + NADP+ <=> 2-Oxoglutarate + CO2 + NADPH + H+ (R00267, EC 1.1.1.42). Catalysed by isocitrate dehydrogenase: Idh, 135795689. Alternatively: Isocitrate + NAD+ <=> 2-Oxoglutarate + CO2 + NADH + H+ (R00709, EC 1.1.1.41). Catalysed by isocitrate dehydrogenase (NAD+): Idh3a (135790650), 135797094, 135802677, 135804396.

Citrate cycle (TCA cycle, Krebs cycle) (module M00009, partly present):
1. Acetyl-CoA + Oxaloacetate <=> Citrate. Reaction R00351 (kdn), as in step 1 of module M00010.
2. Citrate <=> Isocitrate. Reaction R01325 (135796645), as in step 2 of module M00010. Then: Reaction R01900 (135796645), as in step 2 of module M00010. Alternatively: Reaction R01324 (135796645), as in step 2 of module M00010.
3. Isocitrate => 2-Oxoglutarate. Reaction R01899 (Idh, 135795689), as in step 3 of module M00010. Then: Reaction R00268 (Idh, 135795689), as in step 3 of module M00010. Alternatively: Reaction R00267 (Idh, 135795689), as in step 3 of module M00010. Alternatively: Reaction R00709 (Idh3a, 135797094, 135802677, 135804396), as in step 3 of module M00010.
4. 2-Oxoglutarate + Enzyme N6-(lipoyl)lysine => [Dihydrolipoyllysine-residue succinyltransferase] S-succinyldihydrolipoyllysine. 2-Oxoglutarate + Thiamin diphosphate <=> 3-Carboxy-1-hydroxypropyl-ThPP + CO2 (R00621, EC 1.2.4.2). Catalysed by 2-oxoglutarate dehydrogenase E1 component: Ogdh (135795904). Then: 3-Carboxy-1-hydroxypropyl-ThPP + Enzyme N6-(lipoyl)lysine <=> [Dihydrolipoyllysine-residue succinyltransferase] S-succinyldihydrolipoyllysine + Thiamin diphosphate (R03316, EC 1.2.4.2). Catalysed by 2-oxoglutarate dehydrogenase E1 component: Ogdh. Alternatively: 2-Oxoglutarate + Enzyme N6-(lipoyl)lysine <=> [Dihydrolipoyllysine-residue succinyltransferase] S-succinyldihydrolipoyllysine + CO2 (R01700, EC 1.2.4.2). Catalysed by 2-oxoglutarate dehydrogenase E1 component: Ogdh.
5. [Dihydrolipoyllysine-residue succinyltransferase] S-succinyldihydrolipoyllysine <=> Succinyl-CoA + Enzyme N6-(dihydrolipoyl)lysine. Reaction R02570.
6. Enzyme N6-(dihydrolipoyl)lysine <=> Enzyme N6-(lipoyl)lysine. Enzyme N6-(dihydrolipoyl)lysine + NAD+ <=> Enzyme N6-(lipoyl)lysine + NADH + H+ (R07618, EC 1.8.1.4). Catalysed by dihydrolipoyl dehydrogenase: 135789980.
7. Succinyl-CoA <=> Succinate. GTP + Succinate + CoA <=> GDP + Orthophosphate + Succinyl-CoA (R00432, EC 6.2.1.4). Catalysed by succinyl-CoA synthetase alpha subunit: Scsalpha1 (135797297); succinyl-CoA synthetase beta subunit: ScsbetaA (135795795), ScsbetaG (135797269). Alternatively: ITP + Succinate + CoA <=> IDP + Orthophosphate + Succinyl-CoA (R00727, EC 6.2.1.4). Catalysed by succinyl-CoA synthetase alpha subunit: Scsalpha1; succinyl-CoA synthetase beta subunit: ScsbetaA, ScsbetaG.
8. Succinate <=> Fumarate. Quinone + Succinate <=> Hydroquinone + Fumarate (R02164, EC 1.3.5.1). Catalysed by succinate dehydrogenase (ubiquinone) flavoprotein subunit: 135790545.
9. Fumarate <=> (S)-Malate. (S)-Malate <=> Fumarate + H2O (R01082, EC 4.2.1.2). Catalysed by fumarate hydratase, class II: 135795506.
10. (S)-Malate => Oxaloacetate. Reaction R00342 or R00361.

Further reactions:
Acetyl-CoA + Oxaloacetate <=> Citrate. ATP + Citrate + CoA <=> ADP + Orthophosphate + Acetyl-CoA + Oxaloacetate (R00352, EC 2.3.3.8). Catalysed by ATP citrate (pro-S)-lyase: ATPCL (135798125).
Oxaloacetate => Phosphoenolpyruvate. GTP + Oxaloacetate <=> GDP + Phosphoenolpyruvate + CO2 (R00431, EC 4.1.1.32). Catalysed by phosphoenolpyruvate carboxykinase (GTP): 135799387, 135801730.
Oxaloacetate => Phosphoenolpyruvate. ITP + Oxaloacetate <=> IDP + Phosphoenolpyruvate + CO2 (R00726, EC 4.1.1.32). Catalysed by phosphoenolpyruvate carboxykinase (GTP): 135799387, 135801730.
Pyruvate => Oxaloacetate. ATP + Pyruvate + HCO3- <=> ADP + Orthophosphate + Oxaloacetate (R00344, EC 6.4.1.1). Catalysed by pyruvate carboxylase: PCB (135792370).

Modules complete in this genome:
Citrate cycle, first carbon oxidation, oxaloacetate => 2-oxoglutarate (M00010)
